A KEGG organism pathway
Organism: Metamycoplasma alkalescens (Prokaryotes > Bacteria > Mycoplasmatota > Metamycoplasma)
Genes are placed on KEGG's reference pathway by orthology. The organism may not use every step.

[Reactions]
- 1-Acyl-sn-glycerol 3-phosphate => Phosphatidate. Phosphatidate + CoA <=> 1-Acyl-sn-glycerol 3-phosphate + Acyl-CoA (R02241, EC 2.3.1.51). Catalysed by 1-acyl-sn-glycerol-3-phosphate acyltransferase: plsC (NCTC10135_01246).
- Acyl phosphate + sn-Glycerol 3-phosphate => 1-Acyl-sn-glycerol 3-phosphate. Acyl phosphate + sn-Glycerol 3-phosphate <=> 1-Acyl-sn-glycerol 3-phosphate + Orthophosphate (R12241, EC 2.3.1.275). Catalysed by acyl phosphate:glycerol-3-phosphate acyltransferase: plsY (NCTC10135_01090).
- Acyl-[acyl-carrier protein] => Acyl phosphate. Acyl-[acyl-carrier protein] + Orthophosphate <=> Acyl phosphate + Acyl-carrier protein (R12240, EC 2.3.1.274). Catalysed by phosphate acyltransferase: plsX_1 (NCTC10135_01021), plsX_2 (NCTC10135_01022).

Name of this pathway: Glycerolipid metabolism - Metamycoplasma alkalescens
KEGG pathway mala00561
Class: Metabolism > Lipid metabolism
